# Vitamin B6 metabolism - Salinicoccus bachuensis
KEGG pathway sbah00750
Organism: Salinicoccus bachuensis (Prokaryotes > Bacteria > Bacilli > Salinicoccus)
Derived from the reference map by orthology, which does not show that the pathway is active here.
Only part of this genome's gene assignments is listed here.
Class: Metabolism > Metabolism of cofactors and vitamins

Reactions
- D-Ribose 5-phosphate + D-Glyceraldehyde 3-phosphate + L-Glutamine => Pyridoxal phosphate. D-Ribose 5-phosphate + D-Glyceraldehyde 3-phosphate + L-Glutamine <=> Pyridoxal phosphate + L-Glutamate + 3 H2O + Orthophosphate (R10089, EC 4.3.3.6). Catalysed by pyridoxal 5'-phosphate synthase pdxS subunit: pdxS (RQP18_12715); pyridoxal 5'-phosphate synthase pdxT subunit: pdxT (RQP18_12710).
- O-Phospho-4-hydroxy-L-threonine => 4-Hydroxy-L-threonine. O-Phospho-4-hydroxy-L-threonine + H2O <=> 4-Hydroxy-L-threonine + Orthophosphate (R05086, EC 4.2.3.1). Catalysed by threonine synthase: thrC (RQP18_05865), RQP18_09850.
- Pyridoxal => Pyridoxal phosphate. ATP + Pyridoxal <=> ADP + Pyridoxal phosphate (R00174, EC 2.7.1.35). Catalysed by pyridoxine kinase: thiD (RQP18_12385).
- Pyridoxine => Pyridoxine phosphate. ATP + Pyridoxine <=> ADP + Pyridoxine phosphate (R01909, EC 2.7.1.35). Catalysed by pyridoxine kinase: thiD.
- Pyridoxamine => Pyridoxamine phosphate. ATP + Pyridoxamine <=> ADP + Pyridoxamine phosphate (R02493, EC 2.7.1.35). Catalysed by pyridoxine kinase: thiD.

Modules complete in this genome
- Pyridoxal phosphate biosynthesis, R5P + glyceraldehyde-3P + glutamine => pyridoxal-P (M00916)
